Organism: Cyanidioschyzon merolae
Source: MapMan bin assignment (Mercator4 X4, Ensembl Plants 39)

Genes assigned to this bin (1):
- CYME_CMQ290C (DNA mismatch repair protein MLH1)

MapMan bin: DNA damage response > DNA repair mechanisms > mismatch repair (MMR) > MLH1-PMS1 heterodimer > MLH1 component
Identifier: 14.5.4.2.1
Parent bin: DNA damage response > DNA repair mechanisms > mismatch repair (MMR) > MLH1-PMS1 heterodimer
